Organism: Arabidopsis thaliana
Source: PlantRegMap

Targets from ChIP-seq or literature (4):
FRO2, HA7, IREG2, MTPA2

Regulon: FRU targets
Transcription factor gene: AT2G28160
